Hypericibacter-adhaerens (paromita98/RECONSTRUCTION-OF-GENOME-SCALE-METABOLIC-MODEL): menaquinol-7 biosynthesis
Organism: Hypericibacter adhaerens
3 reactions and 1 gene.

- S-Adenosyl-L-methionine + Demethylphylloquinone → H+ + S-Adenosyl-homocysteine + Vitamin K1 in the cytosol. rxn04674 (EC 2.1.1.163), encoded by NZ_CP042582_1_5861516_5860770.
- S-Adenosyl-L-methionine + 2-Demethylmenaquinol 8 → H+ + S-Adenosyl-homocysteine + Menaquinol 8 in the cytosol. S-adenosylmethione:2-demthylmenaquinole methyltransferase (menaquinone 8) (EC 2.1.1.163), encoded by NZ_CP042582_1_5861516_5860770.
- S-Adenosyl-L-methionine + 2-[(2E,6E,10E,14E,18E)-3,7,11,15,19,23-hexamethyltetracosa-2,6,10,14,18,22-hexaen-1-yl]naphthalene-1,4-diol → H+ + S-Adenosyl-homocysteine + Menaquinol6 in the cytosol. RXN-9220 (EC 2.1.1.163), encoded by NZ_CP042582_1_5861516_5860770.